# Rickettsia conorii subsp. heilongjiangensis HCN-13

Carbohydrate-active enzymes of this genome, by CAZy family (locus or protein name [GenBank protein]).
Taxonomy ID: 226665
Lineage: cellular organisms; Bacteria; Pseudomonadati; Pseudomonadota; Alphaproteobacteria; Rickettsiales; Rickettsiaceae; Rickettsieae; Rickettsia; spotted fever group; Rickettsia conorii
Glycoside Hydrolases (GH) in 4 proteins; GlycosylTransferases (GT) in 12 proteins; Carbohydrate Esterases (CE) in 1 proteins

GH3
  RHHCN13_05590 [BBM93016.1]
GH23
  RHHCN13_02940 [BBM92567.1]
GH24
  RHHCN13_06570 (fragment) [BBM93196.1]
GHnc
  RHHCN13_03790 [BBM92713.1]
GT2
  RHHCN13_03295 [BBM92634.1]
  RHHCN13_01585 [BBM92322.1]
GT2+GT2
  RHHCN13_02490 [BBM92489.1]
GT4
  RHHCN13_03070 [BBM92592.1]
  RHHCN13_02510 [BBM92493.1]
GT19
  RHHCN13_02380 [BBM92469.1]
GT28
  RHHCN13_03015 [BBM92580.1]
GT30
  RHHCN13_00655 [BBM92158.1]
GT51
  RHHCN13_01360 [BBM92288.1]
  RHHCN13_06300 [BBM93153.1]
GT119
  RHHCN13_02065 [BBM92405.1]
  RHHCN13_03010 [BBM92579.1]
CE11
  RHHCN13_01840 [BBM92368.1]